Organism: Naganishia liquefaciens. Proteins placed by automatic annotation (unreviewed entries).

Sub-pathway: XMP from IMP
Step 1 of 1: IMP dehydrogenase (EC 1.1.1.205). Genes: NliqN6_5077 (A0A8H3YGB9)
  IMP + NAD(+) + H2O = XMP + NADH + H(+) [RHEA:11708]

Pathway: XMP biosynthesis via de novo pathway (purine metabolism) in Naganishia liquefaciens.
